Glycerolipid metabolism - Parastagonospora nodorum
KEGG pathway pno00561
Organism: Parastagonospora nodorum (Eukaryotes > Fungi > Ascomycetes > Dothideomycetes)
Derived from the reference map by orthology, which does not show that the pathway is active here.
Class: Metabolism > Lipid metabolism

Triacylglycerol biosynthesis (module M00089, complete in this genome)
1. sn-Glycerol 3-phosphate => 1-Acyl-sn-glycerol 3-phosphate. sn-Glycerol 3-phosphate + Acyl-CoA <=> 1-Acyl-sn-glycerol 3-phosphate + CoA (R00851, EC 2.3.1.15). Catalysed by glycerol-3-phosphate O-acyltransferase / dihydroxyacetone phosphate acyltransferase: SNOG_06316.
2. 1-Acyl-sn-glycerol 3-phosphate => Phosphatidate. Phosphatidate + CoA <=> 1-Acyl-sn-glycerol 3-phosphate + Acyl-CoA (R02241, EC 2.3.1.51). Catalysed by lysophosphatidate acyltransferase: SNOG_09686; lysophospholipid acyltransferase: SNOG_15376; TAG lipase / steryl ester hydrolase / phospholipase A2 / LPA acyltransferase: SNOG_00639; 1-acylglycerol-3-phosphate O-acyltransferase: SNOG_12906.
3. Phosphatidate => 1,2-Diacyl-sn-glycerol. Phosphatidate + H2O <=> 1,2-Diacyl-sn-glycerol + Orthophosphate (R02239, EC 3.1.3.4). Catalysed by phosphatidate phosphatase LPIN: SNOG_14260; diacylglycerol diphosphate phosphatase / phosphatidate phosphatase: SNOG_00939, SNOG_02140.
4. 1,2-Diacyl-sn-glycerol => Triacylglycerol. Triacylglycerol + CoA <=> 1,2-Diacyl-sn-glycerol + Acyl-CoA (R02251, EC 2.3.1.20). Catalysed by diacylglycerol O-acyltransferase 1: SNOG_13711.

Acylglycerol degradation (module M00098, complete in this genome)
1. Triacylglycerol => 1,2-Diacyl-sn-glycerol. Triacylglycerol + H2O <=> 1,2-Diacyl-sn-glycerol + Fatty acid (R02250, EC 3.1.1.3). Catalysed by triacylglycerol lipase: SNOG_14147; TAG lipase / steryl ester hydrolase / phospholipase A2 / LPA acyltransferase: SNOG_00639; TAG lipase / lysophosphatidylethanolamine acyltransferase: SNOG_07067; lipase ATG15: SNOG_02073, SNOG_02953 (SNOG_02954).
2. 1,2-Diacyl-sn-glycerol => 1-Acylglycerol. 1,2-Diacyl-sn-glycerol + H2O <=> 1-Acylglycerol + Fatty acid (R02687, EC 3.1.1.3). Catalysed by triacylglycerol lipase: SNOG_14147; TAG lipase / steryl ester hydrolase / phospholipase A2 / LPA acyltransferase: SNOG_00639; TAG lipase / lysophosphatidylethanolamine acyltransferase: SNOG_07067; lipase ATG15: SNOG_02073, SNOG_02953.
3. 1-Acylglycerol => Glycerol. 1-Acylglycerol + H2O <=> Glycerol + Fatty acid (R01351, EC 3.1.1.23). Catalysed by acylglycerol lipase: SNOG_00278.

Further reactions
* sn-Glycerol 3-phosphate => Glycerol. sn-Glycerol 3-phosphate + H2O <=> Glycerol + Orthophosphate (R00841, EC 3.1.3.21). Catalysed by glycerol-1-phosphatase: SNOG_06727.
* Glycerol => sn-Glycerol 3-phosphate. ATP + Glycerol <=> ADP + sn-Glycerol 3-phosphate (R00847, EC 2.7.1.30). Catalysed by glycerol kinase: SNOG_06196.
* 1-Acylglycerol => 1,2-Diacyl-sn-glycerol. Acyl-CoA + 1-Acylglycerol <=> CoA + 1,2-Diacyl-sn-glycerol (R03755, EC 2.3.1.22). Catalysed by 2-acylglycerol O-acyltransferase 1: SNOG_03871.
* Digalactosyl-diacylglycerol => 1,2-Diacyl-3-beta-D-galactosyl-sn-glycerol. Digalactosyl-diacylglycerol + H2O <=> 1,2-Diacyl-3-beta-D-galactosyl-sn-glycerol + D-Galactose (R04470, EC 3.2.1.22). Catalysed by alpha-galactosidase: SNOG_00615, SNOG_06073, SNOG_14716, SNOG_14799.
* 1,2-Diacyl-sn-glycerol => Triacylglycerol. Phospholipid + 1,2-Diacyl-sn-glycerol <=> Lysophospholipid + Triacylglycerol (R05333, EC 2.3.1.158). Catalysed by phospholipid:diacylglycerol acyltransferase: SNOG_03081.
* 1-Acylglycerol => 1,2-Diacyl-sn-glycerol. 2,3-Dehydroacyl-CoA + 1-Acylglycerol <=> CoA + 1,2-Diacyl-sn-glycerol (R03756, EC 2.3.1.22). Catalysed by 2-acylglycerol O-acyltransferase 1: SNOG_03871.
* Glycerone => Glycerone phosphate. ATP + Glycerone <=> ADP + Glycerone phosphate (R01011, EC 2.7.1.29). Catalysed by triose/dihydroxyacetone kinase / FAD-AMP lyase (cyclizing): SNOG_10035, SNOG_10451.
* D-Glyceraldehyde <=> D-Glycerate. D-Glyceraldehyde + NAD+ + H2O <=> D-Glycerate + NADH + H+ (R01752, EC 1.2.1.3). Catalysed by aldehyde dehydrogenase (NAD+): SNOG_00086, SNOG_01686, SNOG_03540, SNOG_06925, SNOG_09871, SNOG_10844, SNOG_11791.
* D-Glycerate => 3-Phospho-D-glycerate. ATP + D-Glycerate <=> ADP + 3-Phospho-D-glycerate (R01514, EC 2.7.1.31). Catalysed by D-glycerate 3-kinase: SNOG_04850.
* Glycerol <=> D-Glyceraldehyde. Glycerol + NADP+ <=> D-Glyceraldehyde + NADPH + H+ (R01041, EC 1.1.1.2). Catalysed by alcohol dehydrogenase (NADP+): SNOG_06853, SNOG_15139, SNOG_15229, SNOG_15556, SNOG_16422.

Compounds on the reference map, across all species
UDP-glucose; Acyl-CoA; sn-Glycerol 3-phosphate; D-Glucose 1-phosphate; Glycerone phosphate; Glycerol; Fatty acid; Acyl-[acyl-carrier protein]; Glycerone; 3-Phospho-D-glycerate; D-Glycerate; Phosphatidate; Triacylglycerol; D-Glyceraldehyde; 2-Phospho-D-glycerate; 1,2-Diacyl-sn-glycerol; 1-Acyl-sn-glycerol 3-phosphate; 3-Hydroxypropanal; 1-Acylglycerol; Acyl phosphate; Propane-1,3-diol; 1,2-Diacyl-3-beta-D-galactosyl-sn-glycerol; 3-D-Glucosyl-1,2-diacylglycerol; 2-Acyl-3-O-(beta-D-galactosyl)-sn-glycerol; 1,2-Diacyl-3-[3-(alpha-D-N-acetylneuraminyl)-beta-D-galactosyl]-sn-glycerol; 3-beta-D-Galactosyl-sn-glycerol; Digalactosyl-diacylglycerol; Acyl1-monogalactosyl-diacylglycerol; Diglucosyldiacylglycerol; Glycerophosphoglycoglycerolipid; Lipoteichoic acid; 1,2-Diacyl-3-alpha-D-glucosyl-sn-glycerol; alpha-Kojibiosyldiacylglycerol; UDP-6-sulfoquinovose; Sulfoquinovosyldiacylglycerol; Glycerophosphoglycoglycerolipid; Lipoteichoic acid; 1,2-Diacyl-3-O-[beta-D-galactosyl-(1->6)-beta-D-galactosyl]-sn-glycerol

Modules complete in this genome
* Acylglycerol degradation (M00098)
* Triacylglycerol biosynthesis (M00089)

Related pathways
* Glycolysis / Gluconeogenesis; Fatty acid degradation; Glycerophospholipid metabolism
